Gut microbiome atlas model msp_0614: Reactions with no subsystem (part 2 of 3)
Organism: unclassified Muribaculaceae (metagenomic species pangenome msp_0614)
494 reactions.

reaction | equation | compartment | EC | gene rule | PMID
Phospholipase A2 (phosphatidate, n-C14:1) (periplasm) | H2O + 1,2-ditetradec-7-enoyl-sn-glycerol 3-phosphate -> H+ + tetradecenoate + 1-tetradec-7-enoyl-sn-glycerol 3-phosphate | cytosol | 3.1.1.4 | - | -
Lysophospholipase L1 (2-acylglycerophosphotidate, n-C14:1) (periplasm) | H2O + 1-tetradec-7-enoyl-sn-glycerol 3-phosphate -> H+ + Glycerol-3-phosphate + tetradecenoate | cytosol | 3.1.1.5 | - | -
Lysophospholipase L1 (2-acylglycerophosphotidate, n-C18:0) (periplasm) | H2O + 1-octadecanoyl-sn-glycerol 3-phosphate -> H+ + Glycerol-3-phosphate + ocdca | cytosol | 3.1.1.5 | - | -
Lysophospholipase L2 (2-acylglycerophosphoglycerol, n-C18:0) | H2O + 2-Acyl-sn-glycero-3-phosphoglycerol octadecanoyl -> H+ + ocdca + Glycerophosphoglycerol | cytosol | 3.1.1.5 | - | -
Phospholipase A2 (phosphatidylglycerol, n-C18:0) (periplasm) | H2O + Phosphatidylglycerol dioctadecanoyl -> H+ + ocdca + 1-Acyl-sn-glycero-3-phosphoglycerol octadecanoyl | cytosol | 3.1.1.4 | - | -
Lysophospholipase L1 (2-acylglycerophosphoglycerol, n-C18:0) (periplasm) | H2O + 1-Acyl-sn-glycero-3-phosphoglycerol octadecanoyl -> H+ + ocdca + Glycerophosphoglycerol | cytosol | 3.1.1.5 | - | -
Phospholipase A2 (phosphatidylglycerol, n-C12:0) (periplasm) | H2O + Phosphatidylglycerol didodecanoyl -> H+ + ddca + 1-Acyl-sn-glycero-3-phosphoglycerol dodecanoyl | cytosol | 3.1.1.4 | - | -
Lysophospholipase L1 (2-acylglycerophosphoglycerol, n-C12:0) (periplasm) | H2O + 1-Acyl-sn-glycero-3-phosphoglycerol dodecanoyl -> H+ + ddca + Glycerophosphoglycerol | cytosol | 3.1.1.5 | - | -
Glycerone phosphate phosphohydrolase (alkaline optimum) | H2O + Glycerone-phosphate -> Phosphate + H+ + Glycerone | cytosol | 3.1.3.1 | - | -
Dethiobiotin:sulfur sulfurtransferase | 2 S + Dethiobiotin -> BIOT + H2S | cytosol | 2.8.1.6 | - | -
Biotin:apo-[acetyl-CoA:carbondioxide ligase (ADP-forming)] ligase | ATP + H+ + BIOT + Apo-[acetyl-CoA carboxylase] -> PPi + AMP + Holo-[acetyl-CoA carboxylase] | cytosol | 6.3.4.15 | - | -
protein N6-(octanoyl)lysine:sulfur sulfurtransferase | 2 S-Adenosyl-L-methionine + 2 H2S + Protein N6-(octanoyl)lysine -> 2 L-Methionine + 2 5'-Deoxyadenosine + Protein N6-(lipoyl)lysine | cytosol | 2.8.1.8 | - | -
Formate acetyltransferase-glycine | S-Adenosyl-L-methionine + Dihydroflavodoxin + [Formate C-acetyltransferase]-glycine <-> L-Methionine + 5'-Deoxyadenosine + Flavodoxin semiquinone + [Formate C-acetyltransferase]-glycin-2-yl radical | cytosol | 1.97.1.4 | - | -
sn-Glycero-3-phospho-1-inositol glycerophosphohydrolase | H2O + sn-glycero-3-Phospho-1-inositol -> Glycerol-3-phosphate + L-Inositol | cytosol | 3.1.4.44, 3.1.4.46 | - | -
S-(5-deoxy-D-ribos-5-yl)-L-homocysteine homocysteine-lyase | H2O + S-Ribosylhomocysteine -> D-Ribose + Homocysteine | cytosol | 4.4.1.21 | - | -
Cellobiose 2-epimerase | CELB <-> D-Glucosyl-D-mannose | cytosol | 5.1.3.11 | - | -
Lactose 6-phosphate galactohydrolase | H2O + Lactose-6-phosphate -> Phosphate + H+ + LACT | cytosol | 3.2.1.23 | - | -
Lactose galactohydrolase | H2O + LACT -> D-Glucose + Galactose | cytosol | 3.2.1.108, 3.2.1.23 | - | -
aldose-1-epimerase | beta D-Galactose <-> Galactose | cytosol | 5.1.3.3 | - | -
N-Acyl-O-acetylneuraminate O-acetylesterase | H2O + N-Acetyl-O-acetylneuraminate -> Acetate + H+ + Neu5Ac | cytosol | 3.1.1.53 | - | -
CTP:Sedoheptulose 7-phosphate 1-phosphotransferase | CTP + Sedoheptulose7-phosphate -> CDP + Sedoheptulose 1,7-bisphosphate | cytosol | 2.7.1.11 | - | -
UTP:Sedoheptulose 7-phosphate 1-phosphotransferase | UTP + Sedoheptulose7-phosphate -> UDP + Sedoheptulose 1,7-bisphosphate | cytosol | 2.7.1.11 | - | -
ITP:Sedoheptulose 7-phosphate 1-phosphotransferase | ITP + Sedoheptulose7-phosphate -> IDP + Sedoheptulose 1,7-bisphosphate | cytosol | 2.7.1.11 | - | -
ATP:kanamycin 3'-O-phosphotransferase | ATP + Kanamycin A -> ADP + Kanamycin 3'-phosphate | cytosol | 2.7.1.95 | - | -
Pyrimidine-5'-nucleotide phosphoribo(deoxyribo)hydrolase | H2O + Pyrimidine 5'-nucleotide -> 3 H+ + ribose-5-phosphate + Pyrimidine | cytosol | 3.2.2.10 | - | -
Purine nucleoside:orthophosphate ribosyltransferase | Phosphate + H+ + Nebularine <-> Purine + Ribose 1-phosphate | cytosol | 2.4.2.1 | - | -
Shikimate:NADP+ 5-oxidoreductase | NADPH + H+ + 5-Dehydroshikimate -> NADP + Shikimate | cytosol | 1.1.1.25 | - | -
Allantoin amidohydrolase | H2O + Allantoin -> H+ + Allantoate | cytosol | 3.5.2.5 | - | -
allantoate amidohydrolase | 2 H2O + 2 H+ + Allantoate -> CO2 + 2 NH3 + Ureidoglycolate | cytosol | 3.5.3.9 | - | -
Citramalyl-CoA hydro-lyase | Citramalyl-CoA <-> H2O + Itaconyl-CoA | cytosol | 4.2.1.56 | - | -
Hydorogen-peroxide:hydrogen-peroxide oxidoreductase | 3 O2 + 2 3-Hydroxyanthranilate -> 3 H2O2 + Cinnavalininate | cytosol | 1.11.1.6 | - | -
D-O-Phosphoserine phosphohydrolase | H2O + D-O-Phosphoserine -> Phosphate + H+ + D-Serine | cytosol | 3.1.3.3 | - | -
dTDPglucose 4-epimerase | dTDPglucose <-> dTDP-galactose | cytosol | 5.1.3.2 | - | -
3'-Ribonucleotide phosphohydrolase | H2O + 3'-Ribonucleotide -> Phosphate + H+ + Ribonucleoside | cytosol | 3.1.3.6 | - | -
Nucleoside-2',3'-cyclic-phosphate 3'-nucleotidohydrolase | H2O + 2',3'-Cyclic nucleotide -> Nucleoside 3'-phosphate | cytosol | 3.1.4.16 | - | -
Galactosylglycerol galactohydrolase | H2O + Galactosylglycerol -> Glycerol + Galactose | cytosol | 3.2.1.23 | - | -
(S,S)-Butane-2,3-diol:NAD+ oxidoreductase | NAD + (S,S)-2,3-Butanediol <-> NADH + H+ + (S)-Acetoin | cytosol | 1.1.1.76 | - | -
Digalactosylceramide galactohydrolase | H2O + Digalactosylceramide -> Galactose + Cerebroside | cytosol | 3.2.1.22 | - | -
L-Glutaminyl-peptide gamma-gluramyltransferase (cyclizing) | H+ + L-Glutaminyl-peptide -> NH3 + 5-Oxoprolyl-peptide | cytosol | 2.3.2.5 | - | -
N-Acetylmuramoyl-Ala amidohydrolase | H2O + N-Acetylmuramoyl-Ala <-> L-Alanine + N-Acetyl-D-muramoate | cytosol | 3.5.1.28 | - | -
g-glutamyltransferase | L-Alanine + GSH <-> Cys-Gly + 5-L-Glutamyl-L-alanine | cytosol | 2.3.2.2 | - | -
N-Acetylmuramoyl-Ala amidohydrolase | H2O + N-Acetylmuramoyl-Ala <-> L-Alanine + N-Acetylmuramate | cytosol | 3.5.1.28 | - | -
O-Succinylbenzoyl-CoA 1,4-dihydroxy-2-naphthoate-lyase | Succinylbenzoyl-CoA -> CoA + 1-4-Dihydroxy-2-naphthoate | cytosol | 4.1.3.36 | - | -
Trihexosylceramide N-acetylhexosaminohydrolase | H2O + Globoside -> N-Acetyl-D-chondrosamine + Trihexosylceramide | cytosol | 3.2.1.52 | - | -
3-Phospho-D-erythronate hydro-lyase | 3-Phospho-D-erythronate <-> H2O + Phosphoenol-4-deoxy-3-tetrulosonate | cytosol | 4.2.1.11 | - | -
(S)-4-Amino-5-oxopentanoate:NADP+ 5-oxidoreductase | NADP + Phosphate + L-Glutamate1-semialdehyde <-> NADPH + L-Glutamyl 1-phosphate | cytosol | 1.2.1.41 | - | -
Androstan-3alpha,17beta-diol:NAD+ oxidoreductase | NADH + H+ + Androstanolone -> NAD + Androstan-3alpha,17beta-diol | cytosol | 1.1.1.53 | - | -
UDPgalactose:beta-D-galactosyl-1,4-N-acetyl-D-glucosamine | UDP-galactose + N-Acetyllactosamine <-> UDP + alpha-D-Galactosyl-1,3-beta-D-galactosyl-1,4-N-acetyl-D-glucosamine | cytosol | 2.4.1.87 | - | -
UDPgalactose:beta-D-galactosyl-beta-1,4-N-acetyl-D-glucosaminyl- | UDP-galactose + beta-D-Galactosyl-beta-1,4-N-acetyl-D-glucosaminylglycopeptide <-> UDP + alpha-D-Galactosyl-1,3-D-galactosylbeta-1,4-N-acetyglucosaminyl- glycopeptide | cytosol | 2.4.1.87 | - | -
ATP:L-methione S-adenosyltransferase | H2O + ATP + Selenomethionine <-> Phosphate + PPi + Se-Adenosylselenomethionine | cytosol | 2.5.1.6 | - | -
dTDP-6-deoxy-L-mannose:NADP+ 4-oxidoreductase | NADPH + H+ + GDP-4-oxo-L-rhamnose -> NADP + GDP-L-rhamnose | cytosol | 1.1.1.133 | - | -
rxn03282 | NAD + 5beta-Cholestane-3alpha,7alpha,26-triol <-> NADH + H+ + 3alpha,7alpha-Dihydroxy-5beta-cholestan-26-al | cytosol | 1.1.1.1 | - | -
ATP:adenylylsulfate 3'-phosphotransferase | ATP + Adenylylselenate <-> ADP + H+ + 3'-Phosphoadenylylselenate | cytosol | 2.7.1.25 | - | -
Bilirubin beta-diglucuronide glucuronosohydrolase | 2 H2O + 4 H+ + Bilirubin-bisglucuronoside -> 2 Glucuronate + D-Urobilinogen | cytosol | 3.2.1.31 | - | -
Bilirubin beta-diglucuronide glucuronosohydrolase | 2 H2O + 6 H+ + Bilirubin-bisglucuronoside + Donor <-> 2 Glucuronate + D-Urobilinogen + Oxidized donor | cytosol | 1.-.-.-, 3.2.1.31 | - | -
Undecaprenyl-diphospho-N-acetylmuramoyl-(N-acetylglucosamine)- | ATP + NH3 + Undecaprenyl-diphospho-N-acetylmuramoyl--N-acetylglucosamine-L-ala-D-glu-meso-2-6-diaminopimeloyl-D-ala-D-ala -> ADP + Phosphate + H+ + Undecaprenyl-diphospho-N-acetylmuramoyl-(N-acetylglucosamine)-L-alanyl-D-glutaminyl-meso-2,6-diaminopimeloyl-D-alanyl-D-alanine | cytosol | 6.3.1.2 | - | -
Gal-beta1->3GalNAc-beta1->4Gal-beta1->4Glc-beta1->1'Cer | H2O + GA1 -> Galactose + GA2 | cytosol | 3.2.1.23 | - | -
beta-D-Galactosyl-1,4-beta-D-glucosylceramide | H2O + GA2 -> N-Acetyl-D-chondrosamine + LacCer | cytosol | 3.2.1.52 | - | -
Acylneuraminyl hydrolase | H2O + GQ1 -> Neu5Ac + GT1b | cytosol | 3.2.1.18 | - | -
rxn03467 | H2O + GT1b -> Neu5Ac + GD1b | cytosol | 3.2.1.18 | - | -
rxn03548 | trans-3-Chloro-2-propene-1-ol -> 2 H+ + 3-Chloroallyl aldehyde | cytosol | 1.1.1.1 | - | -
rxn03549 | cis-3-Chloro-2-propene-1-ol -> 2 H+ + 3-Chloroallyl aldehyde | cytosol | 1.1.1.1 | - | -
2-Hydroxy-5-methyl-cis,cis-muconic semialdehyde formylhydrolase | H2O + 2-Hydroxy-5-methyl-cis,cis-muconic semialdehyde -> Formate + H+ + 2-Oxohex-trans-4-enoate | cytosol | 3.7.1.9 | - | -
Formyl-L-methionyl peptide amidohydrolase | H2O + Formyl-L-methionyl peptide <-> Formate + H+ + Methionyl peptide | cytosol | 3.5.1.88 | - | -
trans-hexaprenyltranstransferase | Isopentenyldiphosphate + all-trans-Hexaprenyl diphosphate -> PPi + all-trans-Heptaprenyl diphosphate | cytosol | 2.5.1.30 | - | -
UDPMurAc(oyl-L-Ala-D-gamma-Glu-L-Lys-D-Ala-D-Ala):undecaprenyl- | Undecaprenylphosphate + UDP-N-acetylmuramoyl-L-alanyl-D-glutamyl-L-lysyl-D-alanyl-D-alanine <-> UMP + N-acetylmuramoyl-L-alanyl-D-glutamyl-L-lysyl-D-alanyl-D-alanine-diphosphoundecaprenol | cytosol | 2.7.8.13 | - | -
UDP-N-acetylglucosamine-N-acetylmuramyl-(pentapeptide)pyrophosphoryl-undecaprenol N-acetylglucosamine transferase | UDP-N-acetylglucosamine + N-acetylmuramoyl-L-alanyl-D-glutamyl-L-lysyl-D-alanyl-D-alanine-diphosphoundecaprenol <-> UDP + Undecaprenyl-diphospho-N-acetylmuramoyl-(N-acetylglucosamine)-L-alanyl-D-glutamyl-L-lysyl-D-alanyl-D-alanine | cytosol | 2.4.1.227 | - | -
Undecaprenyl-diphospho-N-acetylmuramoyl-(N-acetylglucosamine)- | ATP + NH3 + Undecaprenyl-diphospho-N-acetylmuramoyl-(N-acetylglucosamine)-L-alanyl-D-glutamyl-L-lysyl-D-alanyl-D-alanine -> ADP + Phosphate + H+ + Undecaprenyl-diphospho-N-acetylmuramoyl-(N-acetylglucosamine)-L-alanyl-D-glutaminyl-L-lysyl-D-alanyl-D-alanine | cytosol | 6.3.1.2 | - | -
rxn04286 | dTDP-4-oxo-6-deoxy-D-glucose <-> dTDP-3-oxo-6-deoxy-D-glucose | cytosol | - | - | -
rxn04866 | NADPH + H+ + GDP-4-keto-6-L-deoxygalactose -> NADP + GDP-L-fucose | cytosol | 1.1.1.271 | - | -
GDP-L-fucose:beta-D-galactosyl-N-acetyl-D-glucosaminyl-R | GDP-L-fucose + 1,3-beta-D-Galactosyl-N-acetyl-D-glucosaminyl-R <-> GDP + 1,3-beta-D-Galactosyl-(alpha-1,4-L-fucosyl)-N-acetyl-D-glucosaminyl- R | cytosol | 2.4.1.65 | - | -
GDP-L-fucose:1,4-beta-D-galactosyl-N-acetyl-D-glucosaminyl-R | GDP-L-fucose + 1,4-beta-Galactosyl-N-acetyl-D-glucosaminyl-R <-> GDP + 1,4-beta-D-Galactosyl-(alpha-1,3-L-fucosyl)-N-acetyl-D-glucosaminyl- R | cytosol | 2.4.1.152 | - | -
L-iditol:NAD+ 2-oxidoreductase | NADH + H+ + L-Sorbose -> NAD + L-Iditol | cytosol | 1.1.1.14 | - | -
di-trans,poly-cis-decaprenyl-diphosphate:isopentenyl-diphosphate | Isopentenyldiphosphate + all trans Decaprenyl diphosphate -> PPi + Bactoprenyl diphosphate | cytosol | 2.5.1.31 | - | -
murein polymerizing transglycosylase 2 (three linked units) | Undecaprenyl-diphospho-N-acetylmuramoyl--N-acetylglucosamine-L-ala-D-glu-meso-2-6-diaminopimeloyl-D-ala-D-ala + two linked disacharide pentapeptide murein units (uncrosslinked, middle of chain) <-> Bactoprenyl diphosphate + three linked disacharide pentapeptide murein units (uncrosslinked, middle of chain) | cytosol | - | - | -
murein crosslinking transpeptidase 1A:(A2pm->D-ala) (periplasm) | three linked disacharide pentapeptide murein units (uncrosslinked, middle of chain) <-> 2 D-Alanine + three disacharide linked murein units (pentapeptide crosslinked tetrapeptide (A2pm->D-ala) tetrapeptide corsslinked tetrapeptide (A2pm->D-ala)) (middle of chain) | cytosol | - | - | -
murein D,D-carboxypeptidase (murein5px4p) (periplasm) | H2O + two disacharide linked murein units, pentapeptide crosslinked tetrapeptide (A2pm->D-ala) (middle of chain) <-> D-Alanine + two disacharide linked murein units, tetrapeptide corsslinked tetrapeptide (A2pm->D-ala) (middle of chain) | cytosol | 3.4.16.4 | - | -
murein D,D-carboxypeptidase (murein5px4px4p) (periplasm) | H2O + three disacharide linked murein units (pentapeptide crosslinked tetrapeptide (A2pm->D-ala) tetrapeptide corsslinked tetrapeptide (A2pm->D-ala)) (middle of chain) <-> D-Alanine + three disacharide linked murein units (tetrapeptide crosslinked tetrapeptide (A2pm->D-ala) & tetrapeptide corsslinked tetrapeptide (A2pm->D-ala)) (middle of chain) | cytosol | 3.4.16.4 | - | -
murein D,D-carboxypeptidase (murein5p5p) (periplasm) | H2O + two linked disacharide pentapeptide murein units (uncrosslinked, middle of chain) <-> D-Alanine + two linked disacharide pentapeptide and tetrapeptide murein units (uncrosslinked, middle of chain) | cytosol | 3.4.16.4 | - | -
murein D,D-carboxypeptidase (murein5p4p) (periplasm) | H2O + two linked disacharide pentapeptide and tetrapeptide murein units (uncrosslinked, middle of chain) <-> D-Alanine + two linked disacharide tetrapeptide murein units (uncrosslinked, middle of chain) | cytosol | 3.4.16.4 | - | -
murein D,D-carboxypeptidase (murein5p3p) (periplasm) | H2O + two linked disacharide pentapeptide and tripeptide murein units (uncrosslinked, middle of chain) <-> D-Alanine + two linked disacharide tetrapeptide and tripeptide murein units (uncrosslinked, middle of chain) | cytosol | 3.4.16.4 | - | -
murein L,D-carboxypeptidase (murein4p4p) (periplasm) | H2O + two linked disacharide tetrapeptide murein units (uncrosslinked, middle of chain) <-> D-Alanine + two linked disacharide tetrapeptide and tripeptide murein units (uncrosslinked, middle of chain) | cytosol | 3.4.17.13 | - | -
murein L,D-carboxypeptidase (murein4p3p) (periplasm) | H2O + two linked disacharide tetrapeptide and tripeptide murein units (uncrosslinked, middle of chain) <-> D-Alanine + two linked disacharide tripeptide murein units (uncrosslinked, middle of chain) | cytosol | 3.4.17.13 | - | -
murein D,D-endopeptidase (murein5px4p) (periplasm) | H2O + two disacharide linked murein units, pentapeptide crosslinked tetrapeptide (A2pm->D-ala) (middle of chain) <-> two linked disacharide pentapeptide and tetrapeptide murein units (uncrosslinked, middle of chain) | cytosol | - | - | -
5'-ribonucleotide phosphohydrolase | H2O + 5'-Ribonucleotide -> Phosphate + H+ + Ribonucleoside | cytosol | 3.1.3.5 | - | -
FACOAL140(ISO) | ATP + CoA + H+ + fa1 -> PPi + AMP + fa1coa | cytosol | 6.2.1.3 | - | -
isotetradecanoyl-1-acylglycerol-3-phosphate O-acyltransferase | fa1coa + 1-isotetradecanoyl-sn-glycerol 3-phosphate -> CoA + 1,2-diisotetradecanoyl-sn-glycerol 3-phosphate | cytosol | 2.3.1.51 | - | -
isotetradecanoyl-phosphatidate cytidylyltransferase | CTP + 1,2-diisotetradecanoyl-sn-glycerol 3-phosphate <-> PPi + CDP-1,2-diisotetradecanoylglycerol | cytosol | 2.7.7.41 | - | -
isotetradecanoyl-CDPdiacylglycerol-serine O-phosphatidyltransferase | L-Serine + CDP-1,2-diisotetradecanoylglycerol -> CMP + H+ + Diisotetradecanoylphosphatidylserine | cytosol | 2.7.8.8 | - | -
FACOAL150(anteiso) | ATP + CoA + H+ + fa4 -> PPi + AMP + fa4coa | cytosol | 6.2.1.3 | - | -
anteisopentadecanoyl-1-acylglycerol-3-phosphate O-acyltransferase | fa4coa + 1-anteisopentadecanoyl-sn-glycerol 3-phosphate -> CoA + 1,2-dianteisopentadecanoyl-sn-glycerol 3-phosphate | cytosol | 2.3.1.51 | - | -
anteisopentadecanoyl-phosphatidate cytidylyltransferase | CTP + 1,2-dianteisopentadecanoyl-sn-glycerol 3-phosphate <-> PPi + CDP-1,2-dianteisopentadecanoylglycerol | cytosol | 2.7.7.41 | - | -
anteisopentadecanoyl-CDPdiacylglycerol-serine O-phosphatidyltransferase | L-Serine + CDP-1,2-dianteisopentadecanoylglycerol -> CMP + H+ + Dianteisopentadecanoylphosphatidylserine | cytosol | 2.7.8.8 | - | -
FACOAL150(ISO) | ATP + CoA + H+ + fa3 -> PPi + AMP + fa3coa | cytosol | 6.2.1.3 | - | -
isopentadecanoyl-1-acylglycerol-3-phosphate O-acyltransferase | fa3coa + 1-isopentadecanoyl-sn-glycerol 3-phosphate -> CoA + 1,2-diisopentadecanoyl-sn-glycerol 3-phosphate | cytosol | 2.3.1.51 | - | -
isopentadecanoyl-phosphatidate cytidylyltransferase | CTP + 1,2-diisopentadecanoyl-sn-glycerol 3-phosphate <-> PPi + CDP-1,2-diisopentadecanoylglycerol | cytosol | 2.7.7.41 | - | -
isopentadecanoyl-CDPdiacylglycerol-serine O-phosphatidyltransferase | L-Serine + CDP-1,2-diisopentadecanoylglycerol -> CMP + H+ + Diisopentadecanoylphosphatidylserine | cytosol | 2.7.8.8 | - | -
FACOAL160(ISO) | ATP + CoA + H+ + fa6 -> PPi + AMP + fa6coa | cytosol | 6.2.1.3 | - | -
isohexadecanoyl-1-acylglycerol-3-phosphate O-acyltransferase | fa6coa + 1-isohexadecanoyl-sn-glycerol 3-phosphate -> CoA + 1,2-diisohexadecanoyl-sn-glycerol 3-phosphate | cytosol | 2.3.1.51 | - | -
isohexadecanoyl-phosphatidate cytidylyltransferase | CTP + 1,2-diisohexadecanoyl-sn-glycerol 3-phosphate <-> PPi + CDP-1,2-diisohexadecanoylglycerol | cytosol | 2.7.7.41 | - | -
isohexadecanoyl-CDPdiacylglycerol-serine O-phosphatidyltransferase | L-Serine + CDP-1,2-diisohexadecanoylglycerol -> CMP + H+ + Diisohexadecanoylphosphatidylserine | cytosol | 2.7.8.8 | - | -
FACOAL170(anteiso) | ATP + CoA + H+ + fa12 -> PPi + AMP + fa12coa | cytosol | 6.2.1.3 | - | -
anteisoheptadecanoyl-1-acylglycerol-3-phosphate O-acyltransferase | fa12coa + 1-anteisoheptadecanoyl-sn-glycerol 3-phosphate -> CoA + 1,2-dianteisoheptadecanoyl-sn-glycerol 3-phosphate | cytosol | 2.3.1.51 | - | -
anteisoheptadecanoyl-phosphatidate cytidylyltransferase | CTP + 1,2-dianteisoheptadecanoyl-sn-glycerol 3-phosphate <-> PPi + CDP-1,2-dianteisoheptadecanoylglycerol | cytosol | 2.7.7.41 | - | -
anteisoheptadecanoyl-CDPdiacylglycerol-serine O-phosphatidyltransferase | L-Serine + CDP-1,2-dianteisoheptadecanoylglycerol -> CMP + H+ + Dianteisoheptadecanoylphosphatidylserine | cytosol | 2.7.8.8 | - | -
FACOAL170(ISO) | ATP + CoA + H+ + fa11 -> PPi + AMP + fa11coa | cytosol | 6.2.1.3 | - | -
isoheptadecanoyl-1-acylglycerol-3-phosphate O-acyltransferase | fa11coa + 1-isoheptadecanoyl-sn-glycerol 3-phosphate -> CoA + 1,2-diisoheptadecanoyl-sn-glycerol 3-phosphate | cytosol | 2.3.1.51 | - | -
isoheptadecanoyl-phosphatidate cytidylyltransferase | CTP + 1,2-diisoheptadecanoyl-sn-glycerol 3-phosphate <-> PPi + CDP-1,2-diisoheptadecanoylglycerol | cytosol | 2.7.7.41 | - | -
isoheptadecanoyl-CDPdiacylglycerol-serine O-phosphatidyltransferase | L-Serine + CDP-1,2-diisoheptadecanoylglycerol -> CMP + H+ + Diisoheptadecanoylphosphatidylserine | cytosol | 2.7.8.8 | - | -
cysteine synthase (Thiosulfate) | H2S2O3 + O-Acetyl-L-serine + trdrd -> Acetate + Sulfite + L-Cysteine + trdox | cytosol | 4.2.99.8, 2.5.1.47, 2.5.1.49 | - | -
phosphopantothenate-cysteine ligase | CTP + L-Cysteine + 4-phosphopantothenate -> Phosphate + H+ + CDP + (R)-4'-Phosphopantothenoyl-L-cysteine | cytosol | 6.3.2.5 | - | -
rxn05778 | NADH + NH3 + 2-Oxo acid -> H2O + NAD + alpha-Amino acid | cytosol | 1.4.1.1, 1.4.1.2, 1.4.1.3, 1.4.1.4, 1.4.1.5, 1.4.1.7, 1.4.1.8, 1.4.1.9, 1.4.1.10, 1.4.1.12, 1.4.1.15, 1.4.1.19, 1.4.1.20 | - | -
rxn05779 | NADPH + NH3 + 2-Oxo acid -> H2O + NADP + alpha-Amino acid | cytosol | 1.4.1.1, 1.4.1.2, 1.4.1.3, 1.4.1.4, 1.4.1.5, 1.4.1.7, 1.4.1.8, 1.4.1.9, 1.4.1.10, 1.4.1.12, 1.4.1.15, 1.4.1.19, 1.4.1.20 | - | -
Secondary_alcohol:NAD+ oxidoreductase | NADH + H+ + Ketone -> NAD + Secondary alcohol | cytosol | 1.1.1.1 | - | -
Orthophosphoric-monoester phosphohydrolase (alkaline optimum) | H2O + Phosphate monoester -> Phosphate + Alcohol + H+ | cytosol | 3.1.3.1, 3.1.3.2 | - | -
Dethiobiotin:sulfur sulfurtransferase | 2 S-Adenosyl-L-methionine + S + Dethiobiotin -> 2 L-Methionine + BIOT + 2 5'-Deoxyadenosine | cytosol | 2.8.1.6 | - | -
L-Histidinal:NAD+ oxidoreductase | 2 NADH + H+ + L-Histidine -> H2O + 2 NAD + L-Histidinal | cytosol | 1.1.1.23 | - | -
2-Lysophosphatidylcholine acylhydrolase | 2 H2O + Lecithin -> 2 Carboxylic acid + 2 H+ + Glycerophosphocholine | cytosol | 3.1.1.5 | - | -
Phosphatidylcholine 2-acylhydrolase | H2O + Lecithin -> Carboxylic acid + H+ + 2-Lysolecithin | cytosol | 3.1.1.4 | - | -
Phosphatidylcholine 1-acylhydrolase | H2O + Lecithin -> Carboxylic acid + H+ + 3-Lysolecithin | cytosol | 3.1.1.32 | - | -
2-Acyl-sn-glycero-3-phosphocholine acylhydrolase | H2O + 3-Lysolecithin -> Carboxylic acid + H+ + Glycerophosphocholine | cytosol | 3.1.1.5 | - | -
triacylglycerol acylhydrolase | H2O + Triglyceride -> Carboxylic acid + H+ + 1,2-Diacyl-sn-glycerol | cytosol | 3.1.1.3, 3.1.1.34, 3.1.1.79 | - | -
1,2-Diacyl-sn-glycerol acylhydrolase | H2O + 1,2-Diacyl-sn-glycerol -> Carboxylic acid + H+ + 2-Glyceride | cytosol | 3.1.1.3 | - | -
NADH:ubiquinone oxidoreductase | NADH + H+ + Q -> NAD + QH2 | cytosol | 1.6.5.3 | - | -
Haloacetate halidohydrolase | H2O + Haloacetate <-> H+ + Glycolate + Halide | cytosol | 3.8.1.3 | - | -
Protein glutamine amidohydrolase | H2O + Protein glutamine -> NH3 + Protein glutamate | cytosol | 3.5.1.44 | - | -
Hydorogen-peroxide:hydrogen-peroxide oxidoreductase | 2 O2 + 2 3-Hydroxyanthranilate -> 2 H2O2 + 2 H+ + Cinnavalininate | cytosol | 1.11.1.6 | - | -
UDPgalactose:beta-D-galactosyl-1,4-N-acetyl-D-glucosaminide | UDP-galactose + beta-D-Galactosyl-1,4-N-acetyl-D-glucosaminyl-R <-> UDP + alpha-D-Galactosyl-1,3-beta-D-galactosyl-1,4-N-acetyl-D- glucosaminyl-R | cytosol | 2.4.1.87 | - | -
rxn06285 | S-Adenosyl-L-methionine + DNA adenine -> S-Adenosyl-homocysteine + H+ + DNA 6-methylaminopurine | cytosol | 2.1.1.72 | - | -
tRNA-uridine uracilmutase | tRNA uridine -> tRNA pseudouridine | cytosol | 5.4.99.12 | - | -
Plasmenylcholine 2-acylhydrolase | H2O + Plasmenylcholine -> H+ + 1-Alkenylglycerophosphocholine + Alkanate | cytosol | 3.1.1.4 | - | -
1-(1-Alkenyl)-sn-glycero-3-phosphocholine acylhydrolase | H2O + 1-Alkenylglycerophosphocholine -> H+ + Glycerophosphocholine + Alkenate | cytosol | 3.1.1.5 | - | -
alpha-L-fucoside fucohydrolase | H2O + alpha-L-Fucoside -> Alcohol + L-Fucose | cytosol | 3.2.1.51 | - | -
ADP-D-ribosyl-[dinitrogen reductase] ADPribosylhydrolase | H2O + ADP-D-ribosyl-[dinitrogen reductase] <-> ADP-D-ribose + [Dinitrogen reductase] | cytosol | 3.2.2.24 | - | -
rxn06394 | H2O + GM3 -> Neu5Ac + LacCer | cytosol | 3.2.1.18 | - | -
tRNA-guanine:queuine tRNA-ribosyltransferase | Base Q + tRNA guanine -> H+ + Guanine + tRNA queuine | cytosol | 2.4.2.29 | - | -
NADH:protein-disulfide oxidoreductase | NAD + Protein dithiol -> NADH + H+ + Protein disulfide | cytosol | 1.8.1.8 | - | -
NADPH:protein-disulfide oxidoreductase | NADP + Protein dithiol <-> NADPH + H+ + Protein disulfide | cytosol | 1.8.1.8 | - | -
UDPglucose:poly(glycerol-phosphate) alpha-D-glucosyltransferase | UDP-glucose + (Glycerophosphate)n <-> UDP + alpha-D-Glucosylpoly(glycerol phosphate) | cytosol | 2.4.1.52 | - | -
S-(2-Hydroxyacyl)glutathione hydrolase | H2O + S-(2-Hydroxyacyl)glutathione -> GSH + 2-Hydroxy carboxylate | cytosol | 3.1.2.6 | - | -
arsenate reductase | 2 GSH + 2 H+ + Arsenate <-> H2O + Oxidized glutathione + Arsenite | cytosol | 1.20.4.1 | - | -
(5-Glutamyl)-peptide:amino-acid 5-glutamyltransferase | H+ + Amino acid + (5-L-Glutamyl)-peptide <-> Peptide + 5-L-Glutamyl amino acid | cytosol | 2.3.2.2 | - | -
(5-Glutamyl)-peptide:amino-acid 5-glutamyltransferase | H+ + Se-Methylselenocysteine + (5-L-Glutamyl)-peptide <-> 5-L-Glutamyl-Se-methylselenocysteine + Peptide | cytosol | 2.3.2.2 | - | -
Aminoacyl-tRNA aminoacylhydrolase | H2O + N-Substituted aminoacyl-tRNA -> H+ + tRNA + N-Substituted amino acid | cytosol | 3.1.1.29 | - | -
2'-Deoxyribonucleoside diphosphate:oxidized-thioredoxin | trdrd + Ribonucleoside diphosphate -> H2O + 2'-Deoxyribonucleoside diphosphate + trdox | cytosol | 1.17.4.1 | - | -
2'-Deoxyribonucleoside triphosphate:oxydized-thioredoxin | Ribonucleoside triphosphate + trdrd -> H2O + 2'-Deoxyribonucleoside triphosphate + trdox | cytosol | 1.17.4.2 | - | -
Digalactosyl-diacylglycerol galactohydrolase | H2O + DGDG -> Galactose + MGDG | cytosol | 3.2.1.22 | - | -
rxn06760 | H2O + GD1a -> Neu5Ac + GM1 | cytosol | 3.2.1.18 | - | -
D-Galactosyl-N-acetyl-D-galactosaminyl-(N-acetylneuraminyl)-D- | H2O + GM1 -> Galactose + GM2 | cytosol | 3.2.1.23 | - | -
rxn06752 | H2O + GM2 -> Neu5Ac + GA2 | cytosol | 3.2.1.18 | - | -
Cyanoglycoside glucohydrolase | H2O + Cyanoglycoside -> D-Glucose + Cyanohydrin | cytosol | 3.2.1.21 | - | -
rxn06889 | cis-3-Chloro-2-propene-1-ol -> 2 H+ + cis-3-Chloroallyl aldehyde | cytosol | 1.1.1.1 | - | -
rubredoxin:superoxide oxidoreductase | 2 H+ + O2- + Reduced rubredoxin <-> H2O2 + Oxidized rubredoxin | cytosol | 1.15.1.2 | - | -
N-carbamoyl-L-amino acid amidohydrolase | H2O + H+ + N-Carbamoyl-L-amino acid <-> CO2 + NH3 + L-Amino acid | cytosol | 3.5.1.87 | - | -
rxn07056 | H2O + Amide -> NH3 + Carboxylic acid | cytosol | 3.5.1.1, 3.5.1.2, 3.5.1.3, 3.5.1.4, 3.5.1.5, 3.5.1.6, 3.5.1.12, 3.5.1.19, 3.5.1.20, 3.5.1.29, 3.5.1.30, 3.5.1.35, 3.5.1.38, 3.5.1.42, 3.5.1.43, 3.5.1.44 | - | -
rxn07059 | NH3 + Amide -> H2O + H+ + Amidines | cytosol | 3.5.3.5, 3.5.3.6, 3.5.3.9, 3.5.3.12, 3.5.3.13 | - | -
alpha-D-glucuronate:N-acetyl-beta-D-galactosaminyl-(1->4)-beta-D- | UDPglucuronate + N-Acetyl-beta-D-galactosaminyl-(1->4)-beta-D- glucuronosylproteoglycan <-> UDP + beta-D-Glucuronosyl-(1->3)-N-acetyl-beta-D-galactosaminyl-(1->4)- beta-D-glucuronosylproteoglycan | cytosol | 2.4.1.226 | - | -
myo-inositol-hexakisphosphate 5-phosphohydrolase | H2O + Phytate -> Phosphate + H+ + myo-Inositol 1,2,3,4,6-pentakisphosphate | cytosol | 3.1.3.62, 3.1.3.72 | - | -
myo-inositol-hexakisphosphate 5-phosphohydrolase | H2O + Phytate -> Phosphate + H+ + myo-Inositol pentakisphosphate | cytosol | 3.1.3.62 | - | -
3-oxoacyl-[acyl-carrier-protein] reductase (n-C12:1) | NADPH + H+ + 3-oxo-cis-dodec-5-enoyl-[acyl-carrier protein] -> NADP + (R)-3-hydroxy-cis-dodec-5-enoyl-[acyl-carrier protein] | cytosol | 1.1.1.100 | - | -
3-oxoacyl-[acyl-carrier-protein] reductase (n-C14:1) | NADPH + H+ + 3-oxo-cis-myristol-7-eoyl-[acyl-carrier protein] -> NADP + (R)-3-hydroxy-cis-myristol-7-eoyl-[acyl-carrier protein] | cytosol | 1.1.1.100 | - | -
3-oxoacyl-[acyl-carrier-protein] reductase (n-C16:1) | NADPH + H+ + 3-oxo-cis-palm-9-eoyl-[acyl-carrier protein] -> NADP + (R)-3-hydroxy-cis-palm-9-eoyl-[acyl-carrier protein] | cytosol | 1.1.1.100 | - | -
3-oxoacyl-[acyl-carrier-protein] reductase (n-C18:0) | NADPH + H+ + 3-Oxooctadecanoyl-[acyl-carrier protein] -> NADP + R-3-Hydroxyoctadecanoyl-acyl-carrierprotein- | cytosol | 1.1.1.100 | - | -
3-oxoacyl-[acyl-carrier-protein] reductase (n-C18:1) | NADPH + H+ + 3-oxo-cis-vacc-11-enoyl-[acyl-carrier protein] -> NADP + (R)-3-hydroxy-cis-vacc-11-enoyl-[acyl-carrier protein] | cytosol | 1.1.1.100 | - | -
3-oxoacyl-[acyl-carrier-protein] reductase (n-C4:0) | NADPH + H+ + Acetoacetyl-ACP -> NADP + (R)-3-Hydroxyacyl-[acyl-carrier protein] | cytosol | 1.1.1.100 | - | -
Arbutin 6-phosphate glucohydrolase | H2O + Arbutin-6P -> D-glucose-6-phosphate + Quinol | cytosol | 3.2.1.86 | - | -
Biotin synthase | S-Adenosyl-L-methionine + S + Dethiobiotin -> L-Methionine + H+ + BIOT + 5'-Deoxyadenosine | cytosol | 2.8.1.6 | - | -
diacylglycerol kinase (n-C12:0) | ATP + 1,2-Diacyl-sn-glycerol didodecanoyl -> ADP + 1,2-didodecanoyl-sn-glycerol 3-phosphate | cytosol | 2.7.1.107 | - | -
CDP-diacylglycerol synthetase (n-C12:0) | CTP + 1,2-didodecanoyl-sn-glycerol 3-phosphate <-> PPi + CDP-1,2-didodecanoylglycerol | cytosol | 2.7.7.41 | - | -
Phosphatidylserine syntase (n-C12:0) | L-Serine + CDP-1,2-didodecanoylglycerol -> CMP + H+ + phosphatidylserine didodecanoyl | cytosol | 2.7.8.8 | - | -
Phosphatidylserine decarboxylase (n-C12:0) | 2 H+ + phosphatidylserine didodecanoyl <-> CO2 + phosphatidylethanolamine didodecanoyl | cytosol | 4.1.1.65 | - | -
Phospholipase A1 (phosphatidylethanolamine, n-C12:0) (periplasm) | H2O + phosphatidylethanolamine didodecanoyl -> H+ + ddca + 2-Acyl-sn-glycero-3-phosphoethanolamine dodecanoyl | cytosol | 3.1.1.32 | - | -
Lysophospholipase L2 (2-acylglycerophosphoethanolamine, n-C12:0) | H2O + 2-Acyl-sn-glycero-3-phosphoethanolamine dodecanoyl -> H+ + Glycerophosphoethanolamine + ddca | cytosol | 3.1.1.5 | - | -